EMBL GEMs Jannaschia aquimarina GSW M26: Lysine metabolism
Organism: Jannaschia aquimarina GSW M26
6 reactions and 6 genes.
The model file names no subsystems; reactions are grouped by the subsystem or pathway that their identifiers have in BiGG, VMH, KEGG or MetaCyc, so a group may be only a fragment of its pathway.

reaction | equation | compartment | EC | gene rule | PMID
LYSMO: Lysine oxygenase | L-Lysine + O2 → CO2 + H+ + H2O + 5-Aminopentanamide | cytosol | 1.13.12.2 | - | -
APENTAMAH | H2O + 5-Aminopentanamide → 5-Aminopentanoate + Ammonia | cytosol | 3.5.1.30 | - | -
APTNAT: 5-aminopentanoate:2-oxoglutarate aminotransferase | 2-Oxoglutarate + 5-Aminopentanoate ⇌ L-Glutamate + 5-Oxopentanoate | cytosol | 2.6.1.48 | WP_043917998.1 | -
OXPTNDH: Glutarate-semialdehyde:NAD+ oxidoreductase | H2O + NAD+ + 5-Oxopentanoate → 2 H+ + NADH + Glutarate | cytosol | 1.2.1.20 | WP_043917513.1 or WP_043917545.1 or WP_043920590.1 | -
GLCOAS: Glutaryl-CoA synthetase | ATP + CoA + Glutarate → ADP + Phosphate + Glutaryl-CoA | cytosol | 6.2.1.6 | WP_043917373.1 | -
GLUTCOADHc: Glutaryl-CoA dehydrogenase (citosol) | FAD + H+ + Glutaryl-CoA → Crotonoyl-CoA + CO2 + FADH2 | cytosol | 1.3.99.7 | WP_043917234.1 | -